MapMan bin: External stimuli response > temperature > heat response > monogalactosyldiacylglycerol lipase (HIL1)
Species: Aegilops tauschii
Database: MapMan bin assignment (PLAZA 5.0)
Identifier: 26.4.2.2
Parent bin: External stimuli response > temperature > heat response

Genes assigned to this bin (1):
- AET2Gv20822800
